Molybdopterin biosynthesis in Artemisia annua

Class: Cofactor biosynthesis. Proteins placed by automatic annotation (unreviewed entries).

Member: molybdopterin synthase (EC 2.8.1.12). Genes: CTI12_AA238190 (A0A2U1LW09)
  2 [molybdopterin-synthase sulfur-carrier protein]-C-terminal-Gly-aminoethanethioate + cyclic pyranopterin phosphate + H2O = molybdopterin + 2 [molybdopterin-synthase sulfur-carrier protein]-C-terminal Gly-Gly + 2 H(+) [RHEA:26333]
Member: molybdopterin-synthase adenylyltransferase (EC 2.7.7.80); molybdopterin synthase sulfurtransferase (EC 2.8.1.11). Genes: MOCS3 (CTI12_AA459220, A0A2U1LSM2)
  [molybdopterin-synthase sulfur-carrier protein]-C-terminal Gly-Gly + ATP + H(+) = [molybdopterin-synthase sulfur-carrier protein]-C-terminal Gly-Gly-AMP + diphosphate [RHEA:43616]
  [molybdopterin-synthase sulfur-carrier protein]-C-terminal Gly-Gly-AMP + S-sulfanyl-L-cysteinyl-[cysteine desulfurase] + AH2 = [molybdopterin-synthase sulfur-carrier protein]-C-terminal-Gly-aminoethanethioate + L-cysteinyl-[cysteine desulfurase] + A + AMP + 2 H(+) [RHEA:48612]
Member: GTP 3',8-cyclase (EC 4.1.99.22). Genes: CTI12_AA352780 (A0A2U1MQT1)
  GTP + AH2 + S-adenosyl-L-methionine = (8S)-3',8-cyclo-7,8-dihydroguanosine 5'-triphosphate + 5'-deoxyadenosine + L-methionine + A + H(+) [RHEA:49576]
Member: cyclic pyranopterin monophosphate synthase (EC 4.6.1.17). Genes: CTI12_AA523360 (A0A2U1L739)
  (8S)-3',8-cyclo-7,8-dihydroguanosine 5'-triphosphate = cyclic pyranopterin phosphate + diphosphate [RHEA:49580]
Member: cyclic pyranopterin monophosphate synthase (EC 4.6.1.17); GTP 3',8-cyclase (EC 4.1.99.22). Genes: CTI12_AA529040 (A0A2U1L551)
  (8S)-3',8-cyclo-7,8-dihydroguanosine 5'-triphosphate = cyclic pyranopterin phosphate + diphosphate [RHEA:49580]
  GTP + AH2 + S-adenosyl-L-methionine = (8S)-3',8-cyclo-7,8-dihydroguanosine 5'-triphosphate + 5'-deoxyadenosine + L-methionine + A + H(+) [RHEA:49576]
Other members. Genes: CTI12_AA575520 (A0A2U1KQN6), CTI12_AA528920 (A0A2U1L571), CTI12_AA454470 (A0A2U1LU18)
